Organism: Paenibacillus monticola. Proteins placed by automatic annotation (unreviewed entries).

Member: 6-carboxytetrahydropterin synthase (EC 4.1.2.50). Genes: GJB61_15815 (A0A7X2H6J5)
  7,8-dihydroneopterin 3'-triphosphate + H2O = 6-carboxy-5,6,7,8-tetrahydropterin + triphosphate + acetaldehyde + 2 H(+) [RHEA:27966]
Member: 7-carboxy-7-deazaguanine synthase (EC 4.3.99.3). Genes: queE (GJB61_15810, A0A7X2H6G9)
  6-carboxy-5,6,7,8-tetrahydropterin + H(+) = 7-carboxy-7-carbaguanine + NH4(+) [RHEA:27974]
Member: 7-cyano-7-deazaguanine synthase (EC 6.3.4.20). Genes: queC (GJB61_15820, A0A7X2H7Y9)
  7-carboxy-7-carbaguanine + NH4(+) + 2 ATP = 7-cyano-7-carbaguanine + 2 AMP + 2 diphosphate + 2 H(+) [RHEA:27982]

Pathway: 7-cyano-7-deazaguanine biosynthesis (purine metabolism) in Paenibacillus monticola.
